Amino acid metabolism > degradation > branched-chain amino acid
Vanilla planifolia, MapMan bin assignment (PLAZA 5.0)

Identifier: 4.2.7
Parent bin: Amino acid metabolism > degradation
Child terms with annotated genes: Amino acid metabolism > degradation > branched-chain amino acid > branched-chain aminotransferase (BCAT) (5); Amino acid metabolism > degradation > branched-chain amino acid > branched-chain alpha-keto acid dehydrogenase complex (4); Amino acid metabolism > degradation > branched-chain amino acid > isovaleryl-CoA-dehydrogenase (IVDH) (1); Amino acid metabolism > degradation > branched-chain amino acid > 3-hydroxyisobutyryl-CoA hydrolase (CHY) (2); Amino acid metabolism > degradation > branched-chain amino acid > leucine (6); Amino acid metabolism > degradation > branched-chain amino acid > valine (3); Amino acid metabolism > degradation > branched-chain amino acid > isoleucine (2); Amino acid metabolism > degradation > branched-chain amino acid > acyl-CoA dehydrogenase oxidation (3)

Amino acid metabolism > degradation > branched-chain amino acid > branched-chain aminotransferase (BCAT) (5):
HPP92_020622, HPP92_023758, HPP92_023761, HPP92_007714, HPP92_008276

Amino acid metabolism > degradation > branched-chain amino acid > branched-chain alpha-keto acid dehydrogenase complex (4):
- HPP92_002152
- HPP92_015251
- HPP92_018273
- HPP92_019523

Amino acid metabolism > degradation > branched-chain amino acid > isovaleryl-CoA-dehydrogenase (IVDH) (1):
- HPP92_001045

Amino acid metabolism > degradation > branched-chain amino acid > 3-hydroxyisobutyryl-CoA hydrolase (CHY) (2):
- HPP92_014396
- HPP92_022142

Amino acid metabolism > degradation > branched-chain amino acid > leucine (6):
- HPP92_002098
- HPP92_004071
- HPP92_004116
- HPP92_018615
- HPP92_018981
- HPP92_028017

Amino acid metabolism > degradation > branched-chain amino acid > valine (3):
- HPP92_018830
- HPP92_026301
- HPP92_028174

Amino acid metabolism > degradation > branched-chain amino acid > isoleucine (2):
- HPP92_026301
- HPP92_028174

Amino acid metabolism > degradation > branched-chain amino acid > acyl-CoA dehydrogenase oxidation (3):
HPP92_022167, HPP92_025980, HPP92_026253
